Phospholipid biosynthesis in Egicoccus halophilus EGI 80432

Genome GCF_004300825.1 (Actinomycetota); 5 of 8 orthologous groups present.

- PlsC, 1-acyl-sn-glycerol-3-phosphate acyltransferase (COG0204; EC 2.3.1.51): ELR47_RS00640 (WP_130648134.1, 310 aa), ELR47_RS01425 (WP_130648267.1, 253 aa), ELR47_RS02670 (WP_229730546.1, 422 aa), ELR47_RS06950 (WP_205745496.1, 254 aa), ELR47_RS11075 (WP_130651345.1, 278 aa), ELR47_RS14945 (WP_130650605.1, 245 aa), ELR47_RS15060 (WP_130650627.1, 279 aa)
  a 1-acyl-sn-glycero-3-phosphate + an acyl-CoA = a 1,2-diacyl-sn-glycero-3-phosphate + CoA
- CdsA, CDP-diglyceride synthetase (COG0575; EC 2.7.7.41): ELR47_RS14340 (WP_130650505.1, 290 aa)
  a 1,2-diacyl-sn-glycero-3-phosphate + CTP + H(+) = a CDP-1,2-diacyl-sn-glycerol + diphosphate
- Cls, Phosphatidylserine/phosphatidylglycerophosphate/cardiolipin synthase (COG1502; EC 2.7.8.8): ELR47_RS11290 (WP_130649988.1, 381 aa)
  a CDP-1,2-diacyl-sn-glycerol + L-serine = a 1,2-diacyl-sn-glycero-3-phospho-L-serine + CMP + H(+)
- PgsA, Phosphatidylglycerophosphate synthase (COG0558; EC 2.7.8.5): ELR47_RS10315 (WP_165403992.1, 214 aa), ELR47_RS11060 (WP_165404013.1, 278 aa), ELR47_RS14150 (WP_130650474.1, 215 aa)
  a CDP-1,2-diacyl-sn-glycerol + sn-glycerol 3-phosphate = a 1,2-diacyl-sn-glycero-3-phospho-(1'-sn-glycero-3'-phosphate) + CMP + H(+)
- PgpB, Membrane-associated phospholipid phosphatase (COG0671; EC 3.1.3.27): ELR47_RS02090 (WP_130648384.1, 644 aa), ELR47_RS06930 (WP_130649225.1, 270 aa)
  a 1,2-diacyl-sn-glycero-3-phospho-(1'-sn-glycero-3'-phosphate) + H2O = a 1,2-diacyl-sn-glycero-3-phospho-(1'-sn-glycerol) + phosphate
Not found in this genome: PlsB (COG2937), Psd (COG0688), PgpA (COG1267)
